EMBL GEMs Streptomyces viridochromogenes DSM 40736: Nitrogen metabolism
Organism: Streptomyces viridochromogenes DSM 40736
9 reactions and 8 genes.
The model file names no subsystems; reactions are grouped by the subsystem or pathway that their identifiers have in BiGG, VMH, KEGG or MetaCyc, so a group may be only a fragment of its pathway.

reaction | equation | compartment | EC | gene rule | PMID
ALLTN: Allantoinase | Allantoin + H2O → Allantoate + H+ | cytosol | 3.5.2.5 | WP_003990998.1 or WP_003993997.1 | -
GLYCL_2: GLYCL 2 | CO2 + 5,10-Methylenetetrahydrofolate + Nicotinamide adenine dinucleotide - reduced + Ammonium → Glycine + Nicotinamide adenine dinucleotide + 5,6,7,8-Tetrahydrofolate | cytosol | 2.1.2.10 | WP_003993101.1 | -
H2CO3D: Carboxylic acid dissociation | CO2 + H2O ⇌ Carbonic acid | cytosol | - | WP_003991888.1 or WP_039932495.1 or WP_086025200.1 | -
NO3R1bpp: Nitrate reductase (Ubiquinol-8) | Ubiquinol-8 [cytosol] + Nitrate [periplasm] → Ubiquinone-8 [cytosol] + H2O [periplasm] + Nitrite [periplasm] | several | - | - | -
NTRIR3pp: Nitrite Reductase (Ubiquinole-8, periplasm) | 3 Ubiquinol-8 [cytosol] + 2 H+ [periplasm] + Nitrite [periplasm] → 3 Ubiquinone-8 [cytosol] + 2 H2O [periplasm] + Ammonium [periplasm] | several | - | - | -
NODOx: Nitric oxide dioxygenase | Nicotinamide adenine dinucleotide - reduced + 2 Nitric oxide + 2 O2 → H+ + Nicotinamide adenine dinucleotide + 2 Nitrate | cytosol | 1.14.12.17 | WP_003989772.1 | -
NAR_syn: Ferredoxin-nitrate reductase | 2 H+ + Nitrate + 2 Reduced ferredoxin → H2O + Nitrite + 2 Oxidized ferredoxin | cytosol | 1.7.7.2 | WP_003993608.1 | -
NODOy: Nitric oxide dioxygenase | Nicotinamide adenine dinucleotide phosphate - reduced + 2 Nitric oxide + 2 O2 → H+ + Nicotinamide adenine dinucleotide phosphate + 2 Nitrate | cytosol | 1.14.12.17 | WP_003989772.1 | -
UGLYCH: Ureidoglycolate hydrolase | 2 H+ + H2O + (-)-Ureidoglycolate → CO2 + Glyoxylate + 2 Ammonium | cytosol | 3.5.3.19 | - | -

Genes: WP_003990998.1, WP_003993997.1, WP_003993101.1, WP_003991888.1, WP_039932495.1, WP_086025200.1, WP_003993608.1, WP_003989772.1